Exchange and demand reactions in Crenothrix polyspora
Subsystem of EMBL GEMs Crenothrix polyspora, a genome-scale metabolic model of Crenothrix polyspora. It holds 124 reactions.

Boundary reactions, extracellular space, both ways: H2O; 2-Dehydro-D-gluconate; H+; 2-Phosphoglycolate; L-Leucine; 3 Hydroxyphenylacetic acid; 3-Methylbutanoic acid; L-alanine-D-glutamate-meso-2,6-diaminoheptanedioate; 4-Hydroxybenzaldehyde; 4-Hydroxy-benzyl alcohol; L-Alanine; Chloride; Acetaldehyde; Acetate; Phosphate; Ammonium; L-Malate; D-Alanyl-D-alanine; L-Asparagine; D-Alanine; Glycine; L-Arginine; Maltose; Fe3+; L-Aspartate; Arsenite; Arsenate; Potassium; Methanol; Butyrate (n-C4:0); Benzoate; Calcium; Cellulose (n=6 repeating units); Choline sulfate; Magnesium; Mn2+; Co2+; Zinc; Succinate; Formate; CO2; Cu2+; Cu+; Cyanate; O2; L-Glutamate; Dihydroxyacetone; Dimethyl sulfide; Dimethyl sulfoxide; D-Serine; Phosphoethanolamine KDO(2)-lipid (A); Ethanol; H2; D-Fructose 6-phosphate; Formaldehyde; Fe2+; Enterochelin; Fe-enterobactin; Fumarate; D-Glucose 6-phosphate; D-Glucosamine 6-phosphate; Reduced glutathione; D-Glucuronate; Glycerol 3-phosphate; Glycine betaine; (R)-Glycerate; Glycerol; 4-Amino-4-deoxy-L-arabinose modified core oligosaccharide lipid A (G. metallireducens, variant 1); Oxidized glutathione; Hydrogen peroxide; Guanine; Hydrogen sulfide; 4-Hydroxyphenylacetate; Hypoxanthine; Isobutyrate; L-Isoleucine; D-Malate; D-Mannose 1-phosphate; D-Mannose 6-phosphate; Mannotriose (beta-1,4); Two linked disacharide pentapeptide murein units (uncrosslinked, middle of chain); Two disacharide linked murein units, pentapeptide crosslinked tetrapeptide (A2pm->D-ala) (middle of chain); Three disacharide linked murein units (pentapeptide crosslinked tetrapeptide (A2pm->D-ala) tetrapeptide corsslinked tetrapeptide (A2pm->D-ala)) (middle of chain); Two disacharide linked murein units, tetrapeptide corsslinked tetrapeptide (A2pm->D-ala) (middle of chain); Three disacharide linked murein units (tetrapeptide crosslinked tetrapeptide (A2pm->D-ala) & tetrapeptide corsslinked tetrapeptide (A2pm->D-ala)) (middle of chain); Two linked disacharide pentapeptide and tetrapeptide murein units (uncrosslinked, middle of chain); Two linked disacharide tetrapeptide murein units (uncrosslinked, middle of chain); Two linked disacharide tetrapeptide and tripeptide murein units (uncrosslinked, middle of chain); Two linked disacharide pentapeptide and tripeptide murein units (uncrosslinked, middle of chain); L-Methionine; Molybdate; Nitrous oxide; Nitrite; Nitrate; Nitric oxide; Oxaloacetate; Undecaprenyl diphosphate galactose-rhamnose-mannose-abequose-acetyl; Orotate; Phenylacetic acid; Propionate (n-C3:0); Phenylpropanoate; L-Prolinylglycine; Pyruvate; Sulfate; L-Valine; Spermidine; Urea; Salmochelin-S4-Fe-III; Salmochelin-S4; Sulfite; Sulfur; Thymine; Toluene; Thiosulfate; Xanthine; Xanthosine.

Boundary reactions, cytosol, leaves the system: 2-Octaprenyl-6-hydroxyphenol; P-Cresol; 4-Hydroxy-benzyl alcohol; 5'-deoxyribose; Bis-molybdopterin guanine dinucleotide; Heme O; Lipoate (protein bound); Siroheme.